A KEGG organism pathway
Organism: Heterocephalus glaber (naked mole-rat) (Eukaryotes > Animals > Mammals > Rodents)
Genes are placed on KEGG's reference pathway by orthology. The organism may not use every step.

Reaction sequence 1
(1) beta-D-Glucose 6-phosphate => D-Glucono-1,5-lactone 6-phosphate. beta-D-Glucose 6-phosphate + NADP+ <=> D-Glucono-1,5-lactone 6-phosphate + NADPH + H+ (R02736, EC 1.1.1.363, 1.1.1.49). Catalysed by glucose-6-phosphate 1-dehydrogenase: G6pd (101712640); hexose-6-phosphate dehydrogenase: H6pd (101715539). Alternatively: beta-D-Glucose 6-phosphate + NAD+ <=> D-Glucono-1,5-lactone 6-phosphate + NADH + H+ (R10907, EC 1.1.1.363). Catalysed by glucose-6-phosphate 1-dehydrogenase: G6pd.
(2) D-Glucono-1,5-lactone 6-phosphate => 6-Phospho-D-gluconate. D-Glucono-1,5-lactone 6-phosphate + H2O <=> 6-Phospho-D-gluconate (R02035, EC 3.1.1.31). Catalysed by 6-phosphogluconolactonase: Pgls (101712279); hexose-6-phosphate dehydrogenase: H6pd.
(3) 6-Phospho-D-gluconate => D-Ribulose 5-phosphate. 6-Phospho-D-gluconate + NADP+ <=> D-Ribulose 5-phosphate + CO2 + NADPH + H+ (R01528, EC 1.1.1.44). Catalysed by 6-phosphogluconate dehydrogenase: Pgd (101701691). Alternatively: 6-Phospho-D-gluconate + NAD+ <=> D-Ribulose 5-phosphate + CO2 + NADH + H+ (R10221, EC 1.1.1.343). Catalysed by 6-phosphogluconate dehydrogenase: Pgd.
(4) D-Ribulose 5-phosphate <=> D-Xylulose 5-phosphate (R01529, EC 5.1.3.1). Catalysed by ribulose-phosphate 3-epimerase: 101703922, Rpe (101698495).
(5) From the product of step 3: D-Ribulose 5-phosphate <=> D-Ribose 5-phosphate. D-Ribose 5-phosphate <=> D-Ribulose 5-phosphate (R01056, EC 5.3.1.6). Catalysed by ribose 5-phosphate isomerase A: Rpia (101713208).
(6) D-Ribose 5-phosphate + D-Xylulose 5-phosphate <=> Sedoheptulose 7-phosphate + D-Glyceraldehyde 3-phosphate. Sedoheptulose 7-phosphate + D-Glyceraldehyde 3-phosphate <=> D-Ribose 5-phosphate + D-Xylulose 5-phosphate (R01641, EC 2.2.1.1). Catalysed by transketolase: Tktl1 (101715483), Tktl2 (101726510), 101698525, Tkt (101717160).
(7) Sedoheptulose 7-phosphate + D-Glyceraldehyde 3-phosphate <=> D-Erythrose 4-phosphate + D-Fructose 6-phosphate (R08575, EC 2.2.1.2). Catalysed by transaldolase: Taldo1 (101705665).
(8) D-Erythrose 4-phosphate + D-Xylulose 5-phosphate <=> D-Fructose 6-phosphate + D-Glyceraldehyde 3-phosphate. D-Fructose 6-phosphate + D-Glyceraldehyde 3-phosphate <=> D-Erythrose 4-phosphate + D-Xylulose 5-phosphate (R01067, EC 2.2.1.1). Catalysed by transketolase: Tktl1, Tktl2, 101698525, Tkt.
(9) D-Fructose 6-phosphate <=> alpha-D-Glucose 6-phosphate. alpha-D-Glucose 6-phosphate <=> D-Fructose 6-phosphate (R13199, EC 5.3.1.9). Catalysed by glucose-6-phosphate isomerase: Gpi (101720720).
(10) alpha-D-Glucose 6-phosphate <=> beta-D-Glucose 6-phosphate (R02739, EC 5.3.1.9). Catalysed by glucose-6-phosphate isomerase: Gpi.

Further reactions
  D-Fructose 6-phosphate => D-Fructose 1,6-bisphosphate. ATP + D-Fructose 6-phosphate <=> ADP + D-Fructose 1,6-bisphosphate (R00756, EC 2.7.1.11). Catalysed by 6-phosphofructokinase 1: Pfkl (101724978), Pfkp (101709405), Pfkm (101705614).
  D-Fructose 1,6-bisphosphate <=> D-Glyceraldehyde 3-phosphate. D-Fructose 1,6-bisphosphate <=> Glycerone phosphate + D-Glyceraldehyde 3-phosphate (R01068, EC 4.1.2.13). Catalysed by fructose-bisphosphate aldolase, class I: Aldob (101713582), Aldoa (101702582), Aldoc (101710490).
  D-Ribose 5-phosphate <=> 5-Phospho-alpha-D-ribose 1-diphosphate. ATP + D-Ribose 5-phosphate <=> AMP + 5-Phospho-alpha-D-ribose 1-diphosphate (R01049, EC 2.7.6.1). Catalysed by ribose-phosphate pyrophosphokinase: Prps1l1 (101707653), Prps1 (101725109), Prps2 (101696750).
  D-Fructose 1,6-bisphosphate => D-Fructose 6-phosphate. D-Fructose 1,6-bisphosphate + H2O <=> D-Fructose 6-phosphate + Orthophosphate (R00762, EC 3.1.3.11). Catalysed by fructose-1,6-bisphosphatase I: Fbp2 (101707693), Fbp1 (101708632).
  alpha-D-Glucose 6-phosphate <=> beta-D-Fructose 6-phosphate (R02740, EC 5.3.1.9). Catalysed by glucose-6-phosphate isomerase: Gpi.
  D-Gluconic acid => 6-Phospho-D-gluconate. ATP + D-Gluconic acid <=> ADP + 6-Phospho-D-gluconate (R01737, EC 2.7.1.12). Catalysed by gluconokinase: Idnk (101716111).
  D-Glycerate => 2-Phospho-D-glycerate. D-Glycerate + ATP <=> 2-Phospho-D-glycerate + ADP (R08572, EC 2.7.1.165). Catalysed by glycerate 2-kinase: Glyctk (101705421).
  D-Glucono-1,5-lactone => D-Gluconic acid. D-Glucono-1,5-lactone + H2O <=> D-Gluconic acid (R01519, EC 3.1.1.17). Catalysed by gluconolactonase: Rgn (101714522).
  D-Ribose <=> D-Ribose 5-phosphate. ATP + D-Ribose <=> ADP + D-Ribose 5-phosphate (R01051, EC 2.7.1.15). Catalysed by ribokinase: Rbks (101723768).
  alpha-D-Ribose 1-phosphate <=> D-Ribose 5-phosphate (R01057, EC 5.4.2.2, 5.4.2.7). Catalysed by phosphoglucomutase: Pgm1 (101711743); phosphoglucomutase / phosphopentomutase: Pgm2 (101712721).
  Sedoheptulose => Sedoheptulose 7-phosphate. ATP + Sedoheptulose <=> ADP + Sedoheptulose 7-phosphate (R01844, EC 2.7.1.14). Catalysed by sedoheptulokinase: Shpk (101720833).
  2-Deoxy-D-ribose 1-phosphate <=> 2-Deoxy-D-ribose 5-phosphate (R02749, EC 5.4.2.7). Catalysed by phosphoglucomutase / phosphopentomutase: Pgm2.
  2-Deoxy-D-ribose 5-phosphate <=> D-Glyceraldehyde 3-phosphate. 2-Deoxy-D-ribose 5-phosphate <=> D-Glyceraldehyde 3-phosphate + Acetaldehyde (R01066, EC 4.1.2.4). Catalysed by deoxyribose-phosphate aldolase: Dera (101714484).
  Deoxyribose <=> 2-Deoxy-D-ribose 5-phosphate. 2-Deoxy-D-ribose 5-phosphate + ADP <=> Deoxyribose + ATP (R02750, EC 2.7.1.15). Catalysed by ribokinase: Rbks.

Compounds on the reference map, across all species
Pyruvate; D-Glucose; D-Fructose 6-phosphate; D-Ribose 5-phosphate; D-Glyceraldehyde 3-phosphate; 5-Phospho-alpha-D-ribose 1-diphosphate; D-Ribose; 3-Phospho-D-glycerate; D-Glucono-1,5-lactone; D-Ribulose 5-phosphate; 2-Dehydro-3-deoxy-D-gluconate; beta-D-Glucose; D-Xylulose 5-phosphate; D-Gluconic acid; D-Glycerate; D-Erythrose 4-phosphate; 6-Phospho-D-gluconate; D-Fructose 1,6-bisphosphate; D-Glyceraldehyde; alpha-D-Ribose 1-phosphate; 2-Phospho-D-glycerate; alpha-D-Glucose 6-phosphate; 2-Deoxy-D-ribose 1-phosphate; 2-Deoxy-D-ribose 5-phosphate; D-Ribose 1,5-bisphosphate; beta-D-Glucose 6-phosphate; D-Ribulose 1,5-bisphosphate; 6-Phospho-2-dehydro-D-gluconate; D-Glucono-1,5-lactone 6-phosphate; Deoxyribose; Sedoheptulose; 2-Amino-2-deoxy-D-gluconate; 2-Dehydro-3-deoxy-6-phospho-D-gluconate; Sedoheptulose 7-phosphate; D-arabino-Hex-3-ulose 6-phosphate; 2-Keto-D-gluconic acid; D-Glucosaminate-6-phosphate

This pathway is Pentose phosphate pathway - Heterocephalus glaber (naked mole-rat).
KEGG pathway hgl00030
Class: Metabolism > Carbohydrate metabolism

The pentose phosphate pathway is a process of glucose turnover that produces NADPH as reducing equivalents and pentoses as essential parts of nucleotides. There are two different phases in the pathway. One is irreversible oxidative phase in which glucose-6P is converted to ribulose-5P by oxidative decarboxylation, and NADPH is generated. The other is reversible non-oxidative phase in which phosphorylated sugars are interconverted to generate xylulose-5P, ribulose-5P, and ribose-5P. Phosphoribosyl pyrophosphate (PRPP) formed from ribose-5P is an activated compound used in the biosynthesis of histidine and purine/pyrimidine nucleotides. This pathway map also shows the Entner-Doudoroff pathway where 6-P-gluconate is dehydrated and then cleaved into pyruvate and glyceraldehyde-3P.

Modules complete in this genome
  Pentose phosphate pathway (Pentose phosphate cycle) (M00004)
  PRPP biosynthesis, ribose-5P => PRPP (M00005)
  Pentose phosphate pathway, oxidative phase, glucose-6P => ribulose-5P (M00006)
  Pentose phosphate pathway, non-oxidative phase, fructose-6P => ribose-5P (M00007)

Related pathways
  Glycolysis / Gluconeogenesis; Pentose and glucuronate interconversions; Galactose metabolism; Purine metabolism; Pyrimidine metabolism; Histidine metabolism; Glyoxylate and dicarboxylate metabolism; Vitamin B6 metabolism
